IMP biosynthesis via salvage pathway in Myxococcus xanthus DK 1622

Class: Purine metabolism. Proteins placed by automatic annotation (unreviewed entries).

Sub-pathway: IMP from hypoxanthine
Step 1 of 1: hypoxanthine phosphoribosyltransferase (EC 2.4.2.8). Genes: hpt (MXAN_5070, Q1D299)
  IMP + diphosphate = hypoxanthine + 5-phospho-alpha-D-ribose 1-diphosphate [RHEA:17973]
  GMP + diphosphate = guanine + 5-phospho-alpha-D-ribose 1-diphosphate [RHEA:25424]
